# Thoc7
Organism: Mus musculus (translated from human by orthology)
Identifier: Q7TMY4
Protein name: THO complex subunit 7 homolog

Regulation collected from pathway and interaction resources:
1. Ar (Androgen receptor) regulates transcription of Thoc7 [HTRIdb; PMID 20610535]
2. Binding partners, no direction known: Chd3 [HPRD, SPIKE; PMID 16169070, 17145710]; Got2 [HPRD, SPIKE; PMID 16169070, 17145710]; Thoc5 [HINT, HPRD, IntAct, SPIKE; PMID 19059247, 26496610, 33191911, 37020021]